# Phytohormone action > signalling peptides > CRP (cysteine-rich-peptide) category > RALF/RALFL-peptide activity > receptor CrRLK1L chaperone (LLG)

Organism: Solanum tuberosum
Source: MapMan bin assignment (PLAZA 5.0)

Genes assigned to this bin (5):
LOC102583776, LOC102594762, LOC102601801, PGSC0003DMG400021669, PGSC0003DMG400024379

Identifier: 11.10.2.4.3
Parent bin: Phytohormone action > signalling peptides > CRP (cysteine-rich-peptide) category > RALF/RALFL-peptide activity
